Starch and sucrose metabolism in Prevotella bivia DSM 20514
Subsystem of AGORA2 Prevotella bivia DSM 20514, a genome-scale metabolic model of Prevotella bivia DSM 20514, version 2.01. It holds 9 reactions and 6 genes.
Reactions are grouped by the subsystem they have in other AGORA2 strains.

1. Amylomaltase (maltotriose), EC 2.4.1.25
   Maltose + maltotriose -> D-glucose + Maltotetraose  (cytoplasm)
   Genes: g.27853.CDS.1171
   MetaNetX MNXR94163

2. Amylomaltase (maltotetraose), EC 2.4.1.25
   Maltose + Maltotetraose -> D-glucose + maltopentaose  (cytoplasm)
   Genes: g.27853.CDS.1171
   MetaNetX MNXR94164

3. Amylomaltase (maltopentaose), EC 2.4.1.25
   Maltose + maltopentaose -> D-glucose + Maltohexaose  (cytoplasm)
   Genes: g.27853.CDS.1171
   MetaNetX MNXR94165

4. Amylomaltase (maltohexaose), EC 2.4.1.25
   Maltose + Maltohexaose -> D-glucose + maltoheptaose  (cytoplasm)
   Genes: g.27853.CDS.1171
   MetaNetX MNXR94166

5. Maltodextrin glucosidase (dextrin), EC 3.2.1.20
   Dextrin + 5 H2O -> 6 D-glucose  (cytoplasm)
   MetaNetX MNXR94314

6. glycogen phosphorylase
   Glycogen + phosphate -> D-Glucose 1-phosphate  (cytoplasm)
   Genes: g.27853.CDS.1521
   MetaNetX MNXR93939

7. 3 phospho D glyceroyl phosphate alpha D glucose 1 phosphate 6 phosphotransferase
   3-Phospho-D-glyceroyl phosphate + D-Glucose 1-phosphate <-> 3-Phospho-D-glycerate + Alpha-D-Glucose 1,6-bisphosphate  (cytoplasm)
   Genes: g.27853.CDS.721
   MetaNetX MNXR33785

8. Alpha-Glucosidase, EC 3.2.1.20
   H2O + Maltose -> 2 D-glucose  (cytoplasm)
   Genes: g.27853.CDS.1631 or g.27853.CDS.1325
   KEGG R00028; MetaNetX MNXR101350

9. Alpha, Alpha-Trehalase, EC 3.2.1.28
   H2O + Trehalose -> 2 D-glucose  (cytoplasm)
   Genes: g.27853.CDS.1783
   KEGG R06103; MetaNetX MNXR95163

Genes: g.27853.CDS.1171, g.27853.CDS.721, g.27853.CDS.1521, g.27853.CDS.1631, g.27853.CDS.1325, g.27853.CDS.1783